Organism: Chara braunii
Source: MapMan bin assignment (PLAZA 5.0)

Genes assigned to this bin (1):
- CBR_g27900

MapMan bin: Photosynthesis > photophosphorylation > photosystem I > PS-I complex > component PsaL
Identifier: 1.1.4.2.12
Parent bin: Photosynthesis > photophosphorylation > photosystem I > PS-I complex
